NAD(+) biosynthesis in Thalassobius vesicularis

Class: Cofactor biosynthesis. Proteins placed by automatic annotation (unreviewed entries).

Sub-pathway: iminoaspartate from L-aspartate (oxidase route)
Step 1 of 1: L-aspartate oxidase (EC 1.4.3.16). Genes: E7681_14560 (A0A4S3M7D4)
  L-aspartate + O2 = iminosuccinate + H2O2 [RHEA:25876]

Sub-pathway: nicotinate D-ribonucleotide from nicotinate
Step 1 of 1: nicotinate phosphoribosyltransferase (EC 6.3.4.21). Genes: pncB (E7681_02150, A0A4V3UZF2)
  5-phospho-alpha-D-ribose 1-diphosphate + nicotinate + ATP + H2O = nicotinate beta-D-ribonucleotide + ADP + phosphate + diphosphate [RHEA:36163]

Sub-pathway: quinolinate from L-kynurenine
Step 2 of 3: kynureninase (EC 3.7.1.3). Genes: kynU (E7681_11675, A0A4S3M7L8)
  3-hydroxy-L-kynurenine + H2O = 3-hydroxyanthranilate + L-alanine + H(+) [RHEA:25143]
  L-kynurenine + H2O = anthranilate + L-alanine + H(+) [RHEA:16813]

Sub-pathway: quinolinate from iminoaspartate
Step 1 of 1: quinolinate synthase (EC 2.5.1.72). Genes: nadA (E7681_14565, A0A4S3M8J9)
  iminosuccinate + dihydroxyacetone phosphate = quinolinate + phosphate + 2 H2O + H(+) [RHEA:25888]

Sub-pathway: nicotinate D-ribonucleotide from quinolinate
Step 1 of 1: nicotinate-nucleotide diphosphorylase (carboxylating) (EC 2.4.2.19). Genes: nadC (E7681_14555, A0A4S3M7U8)
  nicotinate beta-D-ribonucleotide + CO2 + diphosphate = quinolinate + 5-phospho-alpha-D-ribose 1-diphosphate + 2 H(+) [RHEA:12733]

Sub-pathway: deamido-NAD(+) from nicotinate D-ribonucleotide
Step 1 of 1: nicotinate-nucleotide adenylyltransferase (EC 2.7.7.18). Genes: nadD (E7681_05530, A0A4S3MEF3)
  nicotinate beta-D-ribonucleotide + ATP + H(+) = deamido-NAD(+) + diphosphate [RHEA:22860]

Sub-pathway: NAD(+) from deamido-NAD(+) (L-Gln route)
Step 1 of 1: NAD(+) synthase (glutamine-hydrolyzing) (EC 6.3.5.1). Genes: nadE (E7681_05680, A0A4S3MBE1)
  deamido-NAD(+) + L-glutamine + ATP + H2O = L-glutamate + AMP + diphosphate + NAD(+) + H(+) [RHEA:24384]
